PpGpp biosynthesis in Leucobacter luti

Class: Purine metabolism. Proteins placed by automatic annotation (unreviewed entries).

Sub-pathway: ppGpp from GTP
Step 1 of 2: GTP diphosphokinase (EC 2.7.6.5). Genes: EV139_2255 (A0A4Q7TV70), EDF62_2772 (A0A4R6RTW1)
  GTP + ATP = guanosine 3'-diphosphate 5'-triphosphate + AMP [RHEA:22088]
